Vesicle trafficking
Brassica napus, MapMan bin assignment (PLAZA 5.0)

Identifier: 22
Child terms with annotated genes: Vesicle trafficking > ER export trafficking (138); Vesicle trafficking > Golgi-ER retrograde trafficking (147); Vesicle trafficking > post-Golgi trafficking (1032); Vesicle trafficking > endocytic trafficking (246); Vesicle trafficking > exocytic trafficking (164)

Vesicle trafficking > ER export trafficking (138):
- A07p45180
- A09p23040
- A05p42590
- C01p41340
- A05p15400
- C05p55550
- C09p01650
- A01p27940
- A05p37120
- C08p01930
- C03p38090
- A09p55140
- C03p52800
- A09p03950
- C07p33780
- A04p22740
- A06p47760
- C06p06390
- A08p24250
- C09p29760
- C08p47410
- A05p41100
- A05p25850
- A08p32850
- C09p75230
- A01p27380
- A01p05710
- A08p30170
- C04p41660
- C02p41220
- C03p00880
- C09p74250
- C09p19110
- A08p34470
- A09p19090
- A01p32320
- C08p38070
- C09p25460
- A03p35070
- A03p35410
- A06p02630
- C02p51290
- C03p77040
- A09p21270
- A02p33330
- C02p49570
- C06p54030
- A09p40110
- A03p16750
- C07p37980
- A06p05960
- C01p35200
- C02p55280
- A02p32000
- A09p20070
- C05p07200
- C05p07630
- C08p18950
- BNapus_Darmor_BZH_scaffold_109p00240
- C04p20690
- C05p59650
- A09p15880
- C02p51190
- A06p43200
- A09p62560
- C01p53120
- C08p21160
- C03p44460
- C02p51240
- A05p40540
- A09p01540
- A08p02830
- A08p28760
- C01p06290
- C08p13020
- A06p22040
- C09p27060
- A08p32140
- C05p40250
- A07p26260
- C09p23630
- A02p25880
- A04p07970
- A03p00610
- C08p12540
- C03p14640
- C04p17650
- C09p04170
- C03p69320
- A09p18850
- C05p20860
- C03p72280
- C02p13680
- C08p15410
- C09p29790
- A09p58080
- A06p06290
- A03p31250
- C01p35510
- A06p17950
- A02p36310
- C08p46120
- C03p19710
- A06p44420
- C03p43040
- A09p23050
- C05p57340
- A03p36770
- C08p41330
- C06p40460
- C09p24090
- A08p34730
- C05p24300
- A03p42990
- A08p36420
- C05p60290
- C05p62270
- C04p29860
- A09p55130
- C07p26240
- A03p12440
- C08p16450
- A09p63870
- A06p09220
- A10p33340
- A05p38440
- A08p27450
- A03p68260
- C07p31890
- A06p45030
- C04p58920
- A02p08040
- A07p35740
- C07p31140
- C03p42650
- C05p10790
- A05p44650
- C06p28640

Vesicle trafficking > Golgi-ER retrograde trafficking (147):
A01p00490, A01p03990, A01p06800, A01p16150, A01p38140, A01p42130, A02p01310, A02p12350, A03p02050, A03p05350, A03p07660, A03p08790, A03p18530, A03p19330, A03p31630, A03p35820, A03p39610, A03p41810, A03p42700, A03p43980, A03p50140, A03p54600, A03p55600, A03p57070, A03p60790,
A04p16250, A04p17790, A04p26610, A05p03350, A05p12730, A05p19050, A05p19840, A05p26480, A05p28280, A05p28430, A05p39320, A06p02790, A06p05420, A06p19900, A06p35170, A06p48390, A06p48410, A07p02470, A07p04660, A07p07300, A07p14690, A07p26430, A07p33310, A07p34470, A07p39380,
A07p43320, A08p07990, A08p11900, A08p16800, A08p18590, A08p20550, A08p23510, A08p23730, A08p25130, A08p28600, A09p16950, A09p30180, A09p34570, A09p35780, A09p36970, A09p42570, A09p58100, A09p58280, A10p09160, A10p09220, A10p09300, A10p09340, A10p22770, A10p31110, C01p00640,
C01p04310, C01p07530, C01p20140, C01p48390, C02p02130, C02p05530, C02p20480, C02p31060, C02p38430, C03p02400, C03p06150, C03p08900, C03p10280, C03p21580, C03p22580, C03p38630, C03p43470, C03p47990, C03p51190, C03p52390, C03p54330, C03p71930, C03p75760, C03p77710, C03p78030,
C03p85760, C03p87910, C03p90630, C04p03920, C04p16650, C04p50750, C04p52620, C04p64030, C05p06540, C05p21330, C05p28110, C05p29690, C05p30980, C05p33100, C05p41070, C05p43760, C05p58320, C06p06160, C06p07820, C06p13950, C06p28820, C06p38110, C06p42040, C06p47610, C06p52040,
C07p04620, C07p06510, C07p07460, C07p11080, C07p18580, C07p21580, C07p43390, C07p53840, C07p55000, C07p58680, C07p63060, C07p63070, C07p63290, C08p10170, C08p41370, C08p43650, C09p20990, C09p38050, C09p40720, C09p60740, C09p67460, C09p71700

Vesicle trafficking > post-Golgi trafficking (1032):
A01p00740 A01p00890 A01p02350 A01p02860 A01p03160 A01p03180 A01p06100 A01p06170 A01p06180 A01p06520 A01p08150 A01p08480 A01p09610 A01p09800 A01p09940 A01p10390 A01p11430 A01p11520 A01p11880 A01p12510 A01p15860 A01p15910 A01p18240 A01p18770 A01p20210
A01p21430 A01p21750 A01p23030 A01p24810 A01p26410 A01p26810 A01p28710 A01p29530 A01p30900 A01p34870 A01p35630 A01p35930 A01p36490 A01p36910 A01p38190 A01p38800 A01p38870 A01p39860 A01p39870 A01p39880 A01p41310 A01p42150 A02p00020 A02p03310 A02p07320
A02p07890 A02p08010 A02p08660 A02p10040 A02p10290 A02p10400 A02p10710 A02p10980 A02p11380 A02p11700 A02p14740 A02p15910 A02p16550 A02p21150 A02p23000 A02p29290 A02p30380 A02p30470 A02p31390 A02p31820 A02p32190 A02p35530 A02p41500 A02p41890 A03p00170
A03p00480 A03p01210 A03p02440 A03p02500 A03p03090 A03p03500 A03p03600 A03p04170 A03p04460 A03p05040 A03p05920 A03p07650 A03p08000 A03p08030 A03p10710 A03p11440 A03p11460 A03p12820 A03p14420 A03p14700 A03p15750 A03p16060 A03p17170 A03p17830 A03p18230
A03p18580 A03p18960 A03p19470 A03p20710 A03p21010 A03p21210 A03p22500 A03p24000 A03p24820 A03p25100 A03p25870 A03p26380 A03p26460 A03p28600 A03p28710 A03p28860 A03p30230 A03p30300 A03p32930 A03p35540 A03p35560 A03p35660 A03p36910 A03p37030 A03p37260
A03p37300 A03p37480 A03p39120 A03p39180 A03p40190 A03p40440 A03p40860 A03p43600 A03p43620 A03p43820 A03p45260 A03p46840 A03p47980 A03p48850 A03p50510 A03p50670 A03p50820 A03p51300 A03p51540 A03p51930 A03p52670 A03p54320 A03p55320 A03p57540 A03p61250
A03p63680 A03p63910 A03p64370 A03p65830 A03p66200 A04p00630 A04p01370 A04p01990 A04p03960 A04p04980 A04p05450 A04p05920 A04p05990 A04p07030 A04p07420 A04p08460 A04p12250 A04p12260 A04p16480 A04p19160 A04p19690 A04p21190 A04p23420 A04p25080 A04p25100
A04p25440 A04p26670 A04p26750 A04p26760 A04p28220 A04p28670 A04p30120 A04p32740 A04p33410 A04p33700 A04p34820 A05p00090 A05p00670 A05p03620 A05p03800 A05p04220 A05p04760 A05p06090 A05p06410 A05p07500 A05p07680 A05p08430 A05p08620 A05p08960 A05p10560
A05p12500 A05p12930 A05p13840 A05p17640 A05p19100 A05p20100 A05p20900 A05p21680 A05p28090 A05p29830 A05p30780 A05p31170 A05p31370 A05p32190 A05p32340 A05p33250 A05p34500 A05p34930 A05p35700 A05p37140 A05p37530 A05p38000 A05p38150 A05p39130 A05p39140
A05p39370 A05p40210 A05p40350 A05p41490 A05p43590 A05p44060 A06p00080 A06p00350 A06p01930 A06p02240 A06p03360 A06p03590 A06p05250 A06p05550 A06p05630 A06p05670 A06p06310 A06p06920 A06p07560 A06p07640 A06p09160 A06p09570 A06p09980 A06p10750 A06p10950
A06p11400 A06p11930 A06p12150 A06p12810 A06p13580 A06p14220 A06p16700 A06p17660 A06p17700 A06p17740 A06p20710 A06p21110 A06p21500 A06p26260 A06p26630 A06p26930 A06p28680 A06p33200 A06p33320 A06p35210 A06p35540 A06p39420 A06p41100 A06p44260 A06p45000
A06p45210 A06p45560 A06p45700 A06p45790 A06p46410 A06p46760 A06p48990 A07p00010 A07p00290 A07p00490 A07p00560 A07p00920 A07p02440 A07p02780 A07p02800 A07p03690 A07p05300 A07p06540 A07p07640 A07p07950 A07p07960 A07p08000 A07p09990 A07p10970 A07p11130
A07p11150 A07p12120 A07p12430 A07p13040 A07p13710 A07p13880 A07p14970 A07p14990 A07p15500 A07p17700 A07p18960 A07p20020 A07p21020 A07p21080 A07p21220 A07p21760 A07p22050 A07p22750 A07p22820 A07p23960 A07p24900 A07p25580 A07p26350 A07p26920 A07p31070
A07p34590 A07p36870 A07p37610 A07p38150 A07p40710 A07p40890 A07p42880 A07p44620 A08p00020 A08p00880 A08p02240 A08p03320 A08p04100 A08p04980 A08p05020 A08p06450 A08p07590 A08p11120 A08p11340 A08p11970 A08p12920 A08p13790 A08p14970 A08p15230 A08p17200
A08p18340 A08p20000 A08p21450 A08p22280 A08p23330 A08p24540 A08p25340 A08p25440 A08p25480 A08p26560 A08p28060 A08p28150 A08p28450 A08p28890 A08p29280 A08p30500 A08p30510 A08p31210 A08p31470 A08p32810 A08p33170 A08p33580 A08p34060 A08p35080 A08p35680
A08p36610 A08p36690 A08p36710 A08p37030 A08p37480 A09p00990 A09p01480 A09p02080 A09p02660 A09p03980 A09p06410 A09p08900 A09p08970 A09p10220 A09p10480 A09p12580 A09p12650 A09p12900 A09p17190 A09p17500 A09p18410 A09p19010 A09p19810 A09p21590 A09p22420
A09p22920 A09p23060 A09p23540 A09p25460 A09p26000 A09p27770 A09p29380 A09p32800 A09p33870 A09p34650 A09p35260 A09p36210 A09p37530 A09p37550 A09p38780 A09p38880 A09p39070 A09p39530 A09p40930 A09p41170 A09p41900 A09p42060 A09p43620 A09p45930 A09p46620
A09p46670 A09p47300 A09p47780 A09p47800 A09p48040 A09p48420 A09p49090 A09p49160 A09p50930 A09p51450 A09p51840 A09p52230 A09p52270 A09p53490 A09p53630 A09p55670 A09p56120 A09p57670 A09p57910 A09p58620 A09p58730 A09p60230 A09p60690 A09p60970 A09p61060
A09p61110 A09p61460 A09p62630 A09p64280 A09p64500 A09p64610 A09p65130 A09p66450 A09p67010 A09p67290 A09p67390 A09p67720 A09p68390 A09p69360 A10p00690 A10p01670 A10p03160 A10p03210 A10p03520 A10p05970 A10p06190 A10p07700 A10p09550 A10p10470 A10p11010
A10p11610 A10p11660 A10p13470 A10p14590 A10p14610 A10p14890 A10p16110 A10p16350 A10p17090 A10p18250 A10p20100 A10p22290 A10p22410 A10p22780 A10p24000 A10p24900 A10p26560 A10p26580 A10p26640 A10p27250 A10p27310 A10p27770 A10p27920 A10p28680 A10p30610
A10p30730 A10p30820 A10p32510 BNapus_Darmor_BZH_scaffold_109p00050 BNapus_Darmor_BZH_scaffold_118p00060 BNapus_Darmor_BZH_scaffold_146p00040 BNapus_Darmor_BZH_scaffold_209p00040 BNapus_Darmor_BZH_scaffold_232p00030 BNapus_Darmor_BZH_scaffold_271p00010 BNapus_Darmor_BZH_scaffold_38p00710 BNapus_Darmor_BZH_scaffold_38p01100 BNapus_Darmor_BZH_scaffold_78p00010 BNapus_Darmor_BZH_scaffold_78p00400 C01p00850 C01p01020 C01p02560 C01p03180 C01p03510 C01p03530 C01p06710 C01p06800 C01p06810 C01p07190 C01p09120 C01p09820
C01p11180 C01p11430 C01p11720 C01p12340 C01p12790 C01p13480 C01p13580 C01p14080 C01p15100 C01p19800 C01p19880 C01p23240 C01p23710 C01p25350 C01p26760 C01p27100 C01p28660 C01p31000 C01p33520 C01p34170 C01p36360 C01p36780 C01p37360 C01p39300 C01p44300
C01p45220 C01p45740 C01p46250 C01p46560 C01p46800 C01p48460 C01p49340 C01p49460 C01p50860 C01p50870 C01p50880 C01p53130 C02p01120 C02p02420 C02p02560 C02p03400 C02p03920 C02p07190 C02p08070 C02p12780 C02p13530 C02p13660 C02p14500 C02p16690 C02p17030
C02p17150 C02p17830 C02p17850 C02p18180 C02p18360 C02p18890 C02p23860 C02p26380 C02p27720 C02p28540 C02p34300 C02p36760 C02p46490 C02p47670 C02p47900 C02p48010 C02p48730 C02p49770 C02p54300 C02p55220 C02p61430 C02p61800 C03p00320 C03p00760 C03p01550
C03p02770 C03p02840 C03p03480 C03p03940 C03p04040 C03p04630 C03p04950 C03p05770 C03p06790 C03p06800 C03p06950 C03p08890 C03p09260 C03p09290 C03p12320 C03p13240 C03p14980 C03p16790 C03p17180 C03p18420 C03p18900 C03p20270 C03p20900 C03p21280 C03p21680
C03p22690 C03p24340 C03p24750 C03p25100 C03p26650 C03p28610 C03p29600 C03p29940 C03p30830 C03p31650 C03p31750 C03p34590 C03p34720 C03p34890 C03p36370 C03p36480 C03p36570 C03p40050 C03p43180 C03p43310 C03p44710 C03p44870 C03p45120 C03p45160 C03p45480
C03p47400 C03p47540 C03p48810 C03p49280 C03p49760 C03p53630 C03p53730 C03p54130 C03p56110 C03p59060 C03p59250 C03p65120 C03p65310 C03p67200 C03p67850 C03p69860 C03p69890 C03p70310 C03p70980 C03p73360 C03p73460 C03p75320 C03p75370 C03p75500 C03p76620
C03p78340 C03p80030 C03p81200 C03p83050 C03p83480 C03p89490 C03p89680 C03p90540 C04p00010 C04p00770 C04p04220 C04p04500 C04p04990 C04p05570 C04p07020 C04p07420 C04p08980 C04p10440 C04p10710 C04p11070 C04p13640 C04p16130 C04p17020 C04p23090 C04p25660
C04p26160 C04p30720 C04p31720 C04p32850 C04p36340 C04p38130 C04p38840 C04p38930 C04p40620 C04p41070 C04p42200 C04p45930 C04p45940 C04p51000 C04p54540 C04p55340 C04p57020 C04p59720 C04p62170 C04p62210 C04p62580 C04p64090 C04p64150 C04p64160 C04p65580
C04p67150 C04p67750 C04p68160 C04p70450 C04p71120 C04p71430 C04p72590 C05p00730 C05p01670 C05p02930 C05p02960 C05p03210 C05p05450 C05p06320 C05p06660 C05p06780 C05p06840 C05p07680 C05p08400 C05p09110 C05p09230 C05p09510 C05p10740 C05p10860 C05p11280
C05p11740 C05p12650 C05p12950 C05p13510 C05p14110 C05p14390 C05p15130 C05p16100 C05p16500 C05p19300 C05p20600 C05p20630 C05p21810 C05p21950 C05p22790 C05p23090 C05p23900 C05p24930 C05p25420 C05p25600 C05p25820 C05p27490 C05p27510 C05p27740 C05p29150
C05p30100 C05p30130 C05p30850 C05p31730 C05p31780 C05p33590 C05p34790 C05p35390 C05p36440 C05p42690 C05p44870 C05p44900 C05p45020 C05p46690 C05p47190 C05p47670 C05p48730 C05p48990 C05p50240 C05p50890 C05p52240 C05p54130 C05p55570 C05p55660 C05p56090
C05p56760 C05p56960 C05p58150 C05p58160 C05p58390 C05p59290 C05p59440 C05p60690 C05p61520 C05p63180 C05p63680 C06p00290 C06p00440 C06p02180 C06p05010 C06p05100 C06p07040 C06p07490 C06p10150 C06p10610 C06p12340 C06p13300 C06p13830 C06p15830 C06p18560
C06p19250 C06p20350 C06p20720 C06p21570 C06p22040 C06p23290 C06p23370 C06p24240 C06p25230 C06p26470 C06p27570 C06p28740 C06p29600 C06p30420 C06p30980 C06p31110 C06p31440 C06p32840 C06p32880 C06p32890 C06p36110 C06p41920 C06p44340 C06p45370 C06p46080
C06p47760 C06p49110 C06p49320 C06p51500 C06p53460 C07p00570 C07p00940 C07p01010 C07p02080 C07p03190 C07p04590 C07p05910 C07p08450 C07p09300 C07p09820 C07p11430 C07p12010 C07p12060 C07p15270 C07p16720 C07p16780 C07p16800 C07p18380 C07p19490 C07p20170
C07p20430 C07p22020 C07p22040 C07p22830 C07p25650 C07p27920 C07p29010 C07p29890 C07p30050 C07p30220 C07p31180 C07p32210 C07p36640 C07p43000 C07p43340 C07p44890 C07p45980 C07p46940 C07p48620 C07p48830 C07p49060 C07p49210 C07p49710 C07p49990 C07p50430
C07p51100 C07p52020 C07p52720 C07p53610 C07p53650 C07p55760 C07p59100 C07p61240 C07p61370 C07p61810 C07p62800 C07p63680 C08p00410 C08p00970 C08p01450 C08p01490 C08p01630 C08p03010 C08p04300 C08p05320 C08p07440 C08p10940 C08p11570 C08p13560 C08p14180
C08p15010 C08p15450 C08p17330 C08p17650 C08p18450 C08p18470 C08p20340 C08p20960 C08p21650 C08p21930 C08p25650 C08p28120 C08p28940 C08p28990 C08p29530 C08p30010 C08p30040 C08p30050 C08p30260 C08p30730 C08p31410 C08p31510 C08p33750 C08p34560 C08p34920
C08p36310 C08p36410 C08p39050 C08p40870 C08p41140 C08p41910 C08p42030 C08p43690 C08p44180 C08p44580 C08p44650 C08p44710 C08p45030 C08p46190 C08p47890 C08p48300 C08p48590 C08p50600 C08p51270 C08p52050 C08p53970 C09p01080 C09p01600 C09p02170 C09p02720
C09p04200 C09p07140 C09p10320 C09p10420 C09p12110 C09p12450 C09p14000 C09p14940 C09p15010 C09p15290 C09p21340 C09p21810 C09p23830 C09p27530 C09p28750 C09p29800 C09p30380 C09p32390 C09p32960 C09p35180 C09p41060 C09p41070 C09p42700 C09p43450 C09p44650
C09p44730 C09p47470 C09p48310 C09p49030 C09p49040 C09p49310 C09p49980 C09p51410 C09p52360 C09p53880 C09p56460 C09p56570 C09p60110 C09p60260 C09p60760 C09p62470 C09p63770 C09p64680 C09p65350 C09p65710 C09p65730 C09p65810 C09p66320 C09p67060 C09p67160
C09p67880 C09p68030 C09p68990 C09p71220 C09p71320 C09p73330 C09p74750

Vesicle trafficking > endocytic trafficking (246):
A01p21460, C02p56520, C01p23160, C09p33710, C03p31780, C07p18680, A02p11000, C01p15480, A01p02970, C03p87040, C08p04720, C04p24010, A01p34390, A09p63080, C03p06730, C04p29230, C03p83260, C05p02280, C02p11410, A03p03100, BNapus_Darmor_BZH_scaffold_38p00230, C08p52780, C06p07170, A05p19070, C09p71970,
C01p24040, C06p51600, A07p01030, A08p23890, A02p20300, C07p47670, A03p58750, C03p62800, A07p45500, A01p08590, C07p22220, A01p27740, A02p18410, A06p27290, C02p06470, C07p01890, A08p15110, C02p63660, C08p46500, A07p15150, C05p04530, C03p61300, C03p77540, C04p29210, C02p30490,
C02p02600, C05p20490, C01p23200, C05p18600, A07p00880, C01p03320, C08p16080, A03p08060, A03p44770, C02p62850, A09p44360, C06p51200, C06p03070, A05p07660, C06p47260, A10p31330, A01p18000, C03p72020, C04p29200, C07p24750, C01p48990, A09p12600, A08p14760, A08p36090, A03p00100,
C01p13040, A10p22350, C07p39960, C05p51680, A01p19130, C08p03040, C03p44300, A08p08320, C03p19980, A09p63040, C09p53640, C07p27450, A08p17920, C01p30360, C02p59700, C09p70690, A06p30260, C01p22820, C06p49820, C03p82890, C01p14360, A04p06260, C09p50310, A08p21750, A03p44550,
A03p05780, A05p28630, A10p31210, A06p01890, A10p30280, A10p04830, A07p18300, A02p02230, A03p61570, C09p32700, A09p04890, C03p09320, A03p49610, C04p39770, A01p03840, A06p07420, C03p85610, C08p51340, C06p13890, C01p43830, A02p42910, A06p47090, C07p55040, A10p27950, A03p37620,
C07p02190, C08p20780, C02p63640, A01p05560, A02p43550, C08p19950, A09p61550, A07p21390, A06p19840, A10p28900, C04p09170, C03p80840, A06p30500, A02p23890, A03p36660, C09p05280, A06p02180, C03p55620, A06p31660, A08p16690, A01p38770, A06p43380, A07p29990, A09p67070, A08p32350,
C05p20270, A01p12860, A09p23450, A07p03160, A07p42590, C09p68090, C09p71830, A01p08850, C05p13260, C09p68120, A03p16960, A09p26590, A06p17430, A09p21170, A02p30060, C07p05380, C09p27000, A07p42960, A10p02470, C02p37690, C09p60200, C03p00250, A05p09200, A08p29490, C07p59330,
C03p45610, A01p12070, C06p31570, A06p11140, A07p39050, C07p23340, A06p16250, C09p68060, A01p15750, C09p69250, A01p06020, A10p10970, C02p58390, A03p57030, C05p08920, C01p06140, C01p10370, C06p03390, A03p10970, C09p59450, C09p43410, C02p18210, A02p39850, A03p01880, C05p06370,
A10p15840, A07p41420, C06p13900, A05p33930, C03p62560, C03p02250, C08p45140, A10p18080, A07p28160, C02p33600, C04p11370, C08p26590, A09p25820, C06p34400, BNapus_Darmor_BZH_scaffold_167p00160, C01p19700, A06p04410, C06p07010, C09p61920, C06p07720, C03p12630, C01p04150, C08p09960, C01p26800, A06p04190,
C09p14960, C05p09960, C06p07520, C03p03490, C05p55430, A03p26500, C05p24790, A01p26950, A02p39830, A07p12590, C05p44030, C03p66970, C01p06620, A06p05290, A01p11020, C01p10060, C08p02420, C07p56700, A01p18200, A08p04430, C06p11770

Vesicle trafficking > exocytic trafficking (164):
A01p06690, A01p07880, A01p16320, A01p30110, A01p41880, A01p42300, A02p02290, A02p06920, A02p07700, A02p11880, A02p12910, A02p20920, A02p20930, A02p24620, A02p36650, A03p05590, A03p05830, A03p06340, A03p11510, A03p34080, A03p35930, A03p36500, A03p46720, A03p48100, A03p59700,
A04p04740, A04p16550, A04p21740, A04p30520, A05p07000, A05p07010, A05p07020, A05p10160, A05p19480, A05p25310, A05p35350, A05p38770, A05p39510, A05p42310, A05p42580, A06p02350, A06p03980, A06p04910, A06p06050, A06p07870, A06p34600, A06p39880, A07p01440, A07p16350, A07p19130,
A07p28340, A07p30210, A07p30580, A07p37970, A08p01240, A08p09380, A08p18570, A08p19320, A08p34010, A08p34140, A08p34670, A08p37320, A09p01820, A09p16830, A09p44140, A09p48150, A09p49510, A09p68280, A10p02090, A10p05550, A10p06300, A10p08310, A10p08690, A10p16960, A10p24420,
A10p24950, A10p25070, A10p25450, A10p32500, BNapus_Darmor_BZH_scaffold_114p00220, C01p07460, C01p08790, C01p20470, C01p38170, C02p01130, C02p06510, C02p12220, C02p13350, C02p19850, C02p26640, C02p34110, C02p38860, C02p55610, C03p06540, C03p06930, C03p07310, C03p13330, C03p14350, C03p41470, C03p43570,
C03p44100, C03p87860, C03p88780, C03p91960, C04p08330, C04p08380, C04p08390, C04p08400, C04p08420, C04p12570, C04p22450, C04p27240, C04p37250, C04p57850, C04p67280, C05p02000, C05p05100, C05p05800, C05p07320, C05p09460, C05p39380, C05p53540, C05p57780, C05p58530, C05p61910,
C05p62260, C06p01990, C06p03880, C06p06760, C06p06810, C06p13170, C06p31780, C06p34960, C06p35360, C06p45890, C07p00060, C07p02900, C07p24030, C07p34210, C07p34280, C07p38270, C07p43890, C07p44770, C07p46120, C08p00680, C08p12620, C08p13450, C08p13650, C08p26360, C08p30400,
C08p31910, C08p49520, C08p52740, C08p52840, C09p01870, C09p20740, C09p38690, C09p39060, C09p52210, C09p63140, C09p63820, C09p63960, C09p64520, C09p73320
